Serine biosynthesis in Infirmifilum uzonense 1807-2

Genome GCF_000993805.1 (Crenarchaeota); 1 of 4 orthologous groups present.

- SerA, Phosphoglycerate dehydrogenase (COG0111; EC 1.1.1.95): MA03_RS03580 (WP_052883964.1, 322 aa)
Not found in this genome: SerC (COG1932), SerB (COG0560), GlyA (COG0112)
